1,4-dihydroxy-2-naphthoate biosynthesis in Chryseobacterium rhizoplanae

Class: Quinol/quinone metabolism. Proteins placed by automatic annotation (unreviewed entries).

Sub-pathway: 1,4-dihydroxy-2-naphthoate from chorismate
Step 2 of 7: 2-succinyl-5-enolpyruvyl-6-hydroxy-3-cyclohexene-1-carboxylic-acid synthase (EC 2.2.1.9). Genes: menD (SAMN06265171_1076, A0A521E6I7)
  isochorismate + 2-oxoglutarate + H(+) = 5-enolpyruvoyl-6-hydroxy-2-succinyl-cyclohex-3-ene-1-carboxylate + CO2 [RHEA:25593]
Step 6 of 7: 1,4-dihydroxy-2-naphthoyl-CoA synthase (EC 4.1.3.36). Genes: menB (SAMN06265171_10477, A0A521D0M8)
  2-succinylbenzoyl-CoA + H(+) = 1,4-dihydroxy-2-naphthoyl-CoA + H2O [RHEA:26562]
